Cellular respiration > oxidative phosphorylation > NADH dehydrogenase complex > non-core modules > beta subcomplex > component NDUFB7
Carica papaya, MapMan bin assignment (PLAZA 5.0)

Identifier: 2.4.1.4.2.5
Parent bin: Cellular respiration > oxidative phosphorylation > NADH dehydrogenase complex > non-core modules > beta subcomplex

Genes assigned to this bin (1):
- Cpa.g.sc2.79
